MapMan bin: Coenzyme metabolism > chlorophyll metabolism > chlorophyll biosynthesis > Mg-protoporphyrin IX monomethylester cyclase complex > catalytic component CRD1
Species: Cardamine hirsuta
Database: MapMan bin assignment (PLAZA 5.0)
Identifier: 7.13.1.3.1
Parent bin: Coenzyme metabolism > chlorophyll metabolism > chlorophyll biosynthesis > Mg-protoporphyrin IX monomethylester cyclase complex

Genes assigned to this bin (1):
- CARHR167090
